Aromatic Acid Breakdown in Streptosporangium amethystogenes NRRL B 2639
Subsystem of EMBL GEMs Streptosporangium amethystogenes NRRL B 2639, a genome-scale metabolic model of Streptosporangium amethystogenes NRRL B 2639. It holds 3 reactions and 4 genes.
The model file names no subsystems; reactions are grouped by the subsystem or pathway that their identifiers have in BiGG, VMH, KEGG or MetaCyc, so a group may be only a fragment of its pathway.

reaction | equation | compartment | EC | gene rule | PMID
HPA permease | H+ [periplasm] + 3 Hydroxyphenylacetic acid [periplasm] => H+ [cytosol] + 3 Hydroxyphenylacetic acid [cytosol] | several | - | WP_030907291.1 or WP_030914895.1 | -
HPA monooxygenase | H+ + NADH + O2 + 3 Hydroxyphenylacetic acid => H2O + NAD+ + 3-4-Dihydroxyphenylacetate | cytosol | 1.14.14.9 | - | -
Phenylacetic acid transport via outer membrane porin | Phenylacetic acid [extracellular space] <=> Phenylacetic acid [periplasm] | several | - | WP_030904491.1 or WP_030918696.1 | -